Teichoic acid biosynthesis - Streptomyces lunaelactis
KEGG pathway slk00552
Organism: Streptomyces lunaelactis (Prokaryotes > Bacteria > Actinomycetota > Streptomyces)
The steps and any description are KEGG's general ones. This genome's genes are matched to them by orthology.
Class: Metabolism > Glycan biosynthesis and metabolism

[Reactions]
di-trans,poly-cis-Undecaprenyl diphosphate => di-trans,poly-cis-Undecaprenyl phosphate. di-trans,poly-cis-Undecaprenyl diphosphate + H2O <=> di-trans,poly-cis-Undecaprenyl phosphate + Orthophosphate (R05627, EC 3.6.1.27). Catalysed by undecaprenyl-diphosphatase: SLUN_05900; undecaprenyl-diphosphatase: SLUN_18555.
UDP-N-acetyl-D-glucosamine + di-trans,poly-cis-Undecaprenyl phosphate => N-Acetyl-alpha-D-glucosaminyl-diphospho-ditrans,octacis-undecaprenol. UDP-N-acetyl-D-glucosamine + di-trans,poly-cis-Undecaprenyl phosphate <=> N-Acetyl-alpha-D-glucosaminyl-diphospho-ditrans,octacis-undecaprenol + UMP (R12859, EC 2.7.8.33). Catalysed by UDP-GlcNAc:undecaprenyl-phosphate/decaprenyl-phosphate GlcNAc-1-phosphate transferase: SLUN_27095.
